Pathway: Fructose and mannose metabolism - Listeria welshimeri
KEGG pathway lwe00051
Organism: Listeria welshimeri (Prokaryotes > Bacteria > Bacilli > Listeria)
Genes are placed on KEGG's reference pathway by orthology. The organism may not use every step.
Class: Metabolism > Carbohydrate metabolism

GDP-Man biosynthesis, Fru-6P => GDP-Man (module M01000, partly present):
(1) D-Fructose 6-phosphate <=> D-Mannose 6-phosphate. D-Mannose 6-phosphate <=> D-Fructose 6-phosphate (R00772, EC 5.3.1.8). Catalysed by mannose-6-phosphate isomerase: manA (lwe2129).
(2) D-Mannose 6-phosphate <=> D-Mannose 1-phosphate (R01818, EC 5.4.2.8). Catalysed by phosphomannomutase: lwe0858.
(3) D-Mannose 1-phosphate => GDP-mannose. Reaction R00885. No gene is listed for this step.

Further reactions:
  D-Fructose => D-Fructose 6-phosphate. ATP + D-Fructose <=> ADP + D-Fructose 6-phosphate (R00760, EC 2.7.1.4). Catalysed by fructokinase: scrK (lwe0808).
  D-Fructose 6-phosphate => D-Fructose 1,6-bisphosphate. ATP + D-Fructose 6-phosphate <=> ADP + D-Fructose 1,6-bisphosphate (R00756, EC 2.7.1.11). Catalysed by 6-phosphofructokinase 1: pfk (lwe1584).
  D-Fructose 1,6-bisphosphate => D-Fructose 6-phosphate. D-Fructose 1,6-bisphosphate + H2O <=> D-Fructose 6-phosphate + Orthophosphate (R00762, EC 3.1.3.11). Catalysed by fructose-1,6-bisphosphatase III: fbp (lwe0821).
  D-Fructose 1,6-bisphosphate <=> D-Glyceraldehyde 3-phosphate. D-Fructose 1,6-bisphosphate <=> Glycerone phosphate + D-Glyceraldehyde 3-phosphate (R01068, EC 4.1.2.13). Catalysed by fructose-bisphosphate aldolase, class II: lwe2152, lwe0316, lwe2153.
  D-Glyceraldehyde 3-phosphate <=> Glycerone phosphate (R01015, EC 5.3.1.1). Catalysed by triosephosphate isomerase (TIM): lwe0302, tpi (lwe2405).
  D-Fructose 1-phosphate <=> Glycerone phosphate + D-Glyceraldehyde (R02568, EC 4.1.2.13). Catalysed by fructose-bisphosphate aldolase, class II: lwe2152, lwe0316, lwe2153.
  D-Fructose 1-phosphate => D-Fructose 1,6-bisphosphate. ATP + D-Fructose 1-phosphate <=> ADP + D-Fructose 1,6-bisphosphate (R13203, EC 2.7.1.56). Catalysed by 1-phosphofructokinase: lwe2116, fruB (lwe2288).
  D-Fructose => D-Fructose 1-phosphate. Protein N(pi)-phospho-L-histidine + D-Fructose <=> Protein histidine + D-Fructose 1-phosphate (R03232, EC 2.7.1.202). Catalysed by fructose PTS system EIIA component: lwe0598, lwe2156, lwe0314, lwe0362, lwe0386, fruA (lwe2287); fructose PTS system EIIB component: lwe2155, PTS system (lwe0363), lwe0387, fruA (lwe2287); fructose PTS system EIIBC or EIIC component: PTS system (lwe0364), lwe0388, fruA (lwe2287), lwe2154, PTS system (lwe0315).
  D-Mannose => D-Mannose 6-phosphate. Protein N(pi)-phospho-L-histidine + D-Mannose <=> Protein histidine + D-Mannose 6-phosphate (R02630, EC 2.7.1.191). Catalysed by mannose PTS system EIIA component: lwe0024, lwe0743, lwe2017; mannose PTS system EIIAB component: lwe0082; mannose PTS system EIIC component: lwe0026, lwe0083, lwe0741; mannose PTS system EIID component: lwe0027, lwe0084, manZ (lwe0740).
  L-Rhamnulose 1-phosphate => (S)-Lactaldehyde + Glycerone phosphate. L-Rhamnulose 1-phosphate <=> Glycerone phosphate + (S)-Lactaldehyde (R02263, EC 4.1.2.19). Catalysed by rhamnulose-1-phosphate aldolase: rhaD (lwe0347).
  D-Sorbitol <=> D-Fructose. D-Sorbitol + NAD+ <=> D-Fructose + NADH + H+ (R00875, EC 1.1.1.14). Catalysed by L-iditol 2-dehydrogenase: lwe2612, lwe2613.
  alpha-D-Glucose <=> D-Fructose (R00878, EC 5.3.1.5). Catalysed by xylose isomerase: lwe0277, xylA (lwe0243).
  D-Sorbitol => Sorbitol 6-phosphate. Protein N(pi)-phospho-L-histidine + D-Sorbitol <=> Protein histidine + Sorbitol 6-phosphate (R05820, EC 2.7.1.198). Catalysed by glucitol/sorbitol PTS system EIIA component: srlB (lwe0512); glucitol/sorbitol PTS system EIIB component: srlE (lwe0513); glucitol/sorbitol PTS system EIIC component: srlE (lwe0513), srlA (lwe0514).
  D-Allose 6-phosphate <=> D-Allulose 6-phosphate (R09030, EC 5.3.1.6). Catalysed by ribose 5-phosphate isomerase B: rpiB (lwe2611), rpiB (lwe2623), rpiB (lwe0705), rpiB (lwe0301).

Compounds on the reference map, across all species:
D-Fructose 6-phosphate; D-Fructose; GDP-mannose; Glycerone phosphate; D-Glyceraldehyde 3-phosphate; D-Mannose; (S)-Lactate; L-Sorbose; alpha-D-Glucose; D-Mannose 6-phosphate; GDP-L-fucose; D-Fructose 1,6-bisphosphate; Mannitol; (S)-Lactaldehyde; Mannan; L-Rhamnose; D-Glyceraldehyde; D-Mannose 1-phosphate; D-Mannitol 1-phosphate; beta-D-Fructose 2,6-bisphosphate; D-Sorbitol; L-Rhamnulose; GDP-D-mannuronate; L-Fucose; D-Fructose 1-phosphate; Sorbitol 6-phosphate; L-Fuculose 1-phosphate; L-Rhamnulose 1-phosphate; GDP-4-dehydro-6-deoxy-D-mannose; Fructan; D-Allose; L-Fuconate; L-Fuculose; (Alginate)n; L-Rhamnonate; L-Rhamnofuranose; 1,4-beta-D-Mannan; Sorbose 1-phosphate; D-Allose 6-phosphate; GDP-6-deoxy-D-talose; L-Fucose 1-phosphate; L-Rhamnono-1,4-lactone; GDP-6-deoxy-D-mannose; beta-D-Fructose 2-phosphate; 2-Dehydro-3-deoxy-L-fuconate; 2-Dehydro-3-deoxy-L-rhamnonate; (beta-D-Mannuronate)n; Oligouronide with 4-deoxy-alpha-L-erythro-hex-4-enopyranuronosyl group; ADP-mannose; 2-(alpha-D-Mannosyl)-3-phosphoglycerate; 2-O-(alpha-D-Mannosyl)-D-glycerate; L-Fucono-1,5-lactone; D-Allulose 6-phosphate; 2,4-Diketo-3-deoxy-L-fuconate; beta-L-Fucopyranose

Related pathways:
  Glycolysis / Gluconeogenesis; Galactose metabolism; Amino sugar and nucleotide sugar metabolism; Pyruvate metabolism
